oxidized GTP and dGTP detoxification

Organism: Manihot esculenta
Source: CassavaCyc enzyme list, placed on PMN pathways by enzyme name (computationally predicted pathway/genome database)

Identifier: PWY-6502
Synonyms: oxidized GTP and dGTP detoxification I; oxidized guanosine triphosphate and deoxyguanosine triphosphate detoxification I; 8-oxo-7,8-dihydro-guanosine-triphosphate and 8-oxo-7,8-dihydro-deoxyguanosine-triphosphate I
Pathway class: Metabolic Clusters; 8-oxo-GTP and 8-oxo-dGTP Detoxification
Evidence in the reference record: experimental

Summary (from the reference record of this pathway):
General background Maintenance of genomic and transcriptomic integrity is a vital goal of all organisms. Cells are often subjected to reactive oxygen species (ROS), such as hydroxyl radical, that can arise from due to oxidative stress, ionizing radiation, and certain aspects of normal cellular metabolism. These ROS can modify nucletide bases and cause problems during DNA replication and RNA transcription. This damage can occur on free nucleotides or in the context of DNA or RNA macromolecules. Organisms have evolved several strategies for trying to combat the damage that can be caused by oxidative stress, including this pathway that is involved in eliminating a source of potentially mutagenic nucleotides before they can be used for DNA replication or mRNA transcription. Oxidation of the free GTP and dGTP can occur spontaneously in cells when a hydroxyl radical attacks the C8 position of the purine base guanine [PMID 16863995]. If the 8-oxo-7,8-dihydro-2'-dGTP is incorporated into DNA, it can mispair with a C or an A and lead to G:C ->T:A or A:T -> C:G transversions respectively, although the A:T to C:G transversion seems to be more common in vivo ([PMID 1309939]). Similarly, an 8-oxo-7,8-dihydro-2'-GTP can be incorrectly incorporated opposite an adenosine residue during RNA transcription [PMID 17804481]. To prevent these errors, a Nudix hydrolase acts to remove a pyrophophate group from the oxidized nucelotides, thus, rendering them incompetent for incorporation into DNA or RNA. It is important to note that there is evidence from humans that 8-oxo-7,8-dihydro-2'-dGMP cannot be re-phosphorylated by the guanylate kinase enzyme [PMID 7819228]. Oxidized (d)GTP appears to be a potentially major source of genetic lesions. Both mutant E.coli and eukaryotes show marked increases in DNA and RNA errors when this pathway is blocked. And the errors caused by the failure of this pathway may be linked to cancer and other DNA-damage related diseases [PMID 1309939, 17804481]. About this pathway The ROS-induced steps shown in this pathway occur spontaneously. The subsequent de-toxification of the damaged free nucleotides is carried out by the members of the Nudix family of hydrolases. MutT from E.coli was the first characterized protein shown to have this protective pyrophosphatase activity [PMID 9311918]. Homologs of this protein have been functionally characterized in species as distantly related as humans [PMID 1332067], the yeast S. cerevisiae [PMID 15475388], and Arabidopsis plants [PMID 15878881, 17804481] suggesting that this is a widely conserved pathway for preventing genomic and transcriptomic errors in the presence of ROS. In humans, 8-oxo-dGMP is further degraded to 8-oxo-deoxyguanosine which can exit through the cell membrane, and end up in the urine where it is used as a diagnostic measurement of oxidative stress [PMID 7819228]. It is unclear what downstream steps are used to remove or recycle 8-oxo-GMP or 8-oxo-dGMP in other organisms.

Reactions in order:
1. GTP + 2 hydroxyl radical => 8-oxo-GTP + H2O (RXN-11409; spontaneous)
2. 8-oxo-GTP + H2O => H+ + 8-oxo-GMP + diphosphate (EC 3.6.1.55; RXN-11397)
   no enzyme is linked to this step in the database
3. dGTP + 2 hydroxyl radical => 8-oxo-dGTP + H2O (RXN-11410; spontaneous)
4. 8-oxo-dGTP + H2O => H+ + 8-oxo-dGMP + diphosphate (EC 3.6.1.55; RXN-11396)
   enzyme: 8-oxo-dGTP diphosphatase, encoded by Manes.06G074500, Manes.07G085100

Genes (2): Manes.06G074500, Manes.07G085100
